Organism: Chenopodium quinoa

Inferred computationally, by protein orthology, from the curated rice pathway; names of forms and residue numbers follow that pathway's proteins.

Steps:

Step 1. sucrose+sucrose->1-kestotriose+beta-D-glucose
2 Suc → 1-kestotriose + beta-D-glucose
Compartment: cytosol
Enzyme or catalyst: Homologues of glycosyl hydrolases (LOC_OS02G01590.1), sucrose 1F-fructosyltransferase activity (EC 2.4.1.99)
Where:
  Suc = sucrose
  1-kestotriose = 1-kestose
  beta-D-glucose = D-glucopyranose
  Homologues of glycosyl hydrolases (LOC_OS02G01590.1) = any of LOC110717458, LOC110689372, LOC110704609, LOC110732739

Participating genes (4): LOC110689372, LOC110704609, LOC110717458, LOC110732739

Pathway: Fructan biosynthesis
Plant Reactome R-CQI-1119360; GO: fructan biosynthetic process (GO:0010146)

Part of: Carbohydrate metabolism